EMBL GEMs Thermosinus carboxydivorans Nor1: Alternate Carbon Metabolism
Organism: Thermosinus carboxydivorans Nor1
78 reactions and 67 genes.
The model file names no subsystems; reactions are grouped by the subsystem or pathway that their identifiers have in BiGG, VMH, KEGG or MetaCyc, so a group may be only a fragment of its pathway.

- H+ + Nicotinamide adenine dinucleotide - reduced + 2-Dehydro-D-gluconate => D-Gluconate + Nicotinamide adenine dinucleotide in the cytosol. 2-dehydro-D-gluconate reductase (NADH), encoded by WP_007289381.1.
- 5-Dehydro-D-gluconate + H+ + Nicotinamide adenine dinucleotide phosphate - reduced <=> D-Gluconate + Nicotinamide adenine dinucleotide phosphate in the cytosol. 5-dehydro-D-gluconate reductase (EC 1.1.1.69), encoded by WP_007289971.1 or WP_007290059.1.
- ATP + D-Gluconate => 6-Phospho-D-gluconate + ADP + H+ in the cytosol. Gluconokinase (EC 2.7.1.12), encoded by WP_007288333.1.
- H+ + Nicotinamide adenine dinucleotide phosphate - reduced + 2-Dehydro-D-gluconate => D-Gluconate + Nicotinamide adenine dinucleotide phosphate in the cytosol. 2-dehydro-D-gluconate reductase (NADPH) (EC 1.1.1.215), encoded by WP_007289381.1.
- H2O + 2-Hydroxyhepta-2-4-dienedioate => 2,4-Dihydroxyhept-2-enedioate in the cytosol. 2hh24dd hydratase, encoded by WP_007288711.1.
- 2,4-Dihydroxyhept-2-enedioate => Pyruvate + Succinic semialdehyde in the cytosol. 2,4-dihydroxyhept-2-ene-1,7-dioic acid aldolase (EC 4.1.2.52), encoded by WP_007288595.1.
- 3-hydroxycinnamic acid + H+ + Nicotinamide adenine dinucleotide - reduced + O2 => 2,3-dihydroxicinnamic acid + H2O + Nicotinamide adenine dinucleotide in the cytosol. 3-hydroxycinnamate hydroxylase (EC 1.14.13.127), no gene assigned.
- 2,3-dihydroxicinnamic acid + O2 => H+ + 2-hydroxy-6-ketononatrienedioate in the cytosol. 2,3-dihydroxycinnamate 1,2-dioxygenase (EC 1.13.11.16), no gene assigned.
- H2O + 2-hydroxy-6-ketononatrienedioate => Fumarate + H+ + 2-Oxopent-4-enoate in the cytosol. 2-hydroxy-6-ketononotrienedioate hydrolase (EC 3.7.1.14), no gene assigned.
- H2O + 2-Oxopent-4-enoate => 4-Hydroxy-2-oxopentanoate in the cytosol. 2-oxopent-4-enoate hydratase (EC 4.2.1.80), encoded by WP_007288711.1.
- 4-Hydroxy-2-oxopentanoate => Acetaldehyde + Pyruvate in the cytosol. 4-hydroxy-2-oxopentanoate aldolase (EC 4.1.3.39), encoded by WP_007288713.1.
- Acetaldehyde + H2O + Ferredoxin (oxidized form 4:2) => Acetate + 3 H+ + Ferredoxin (reduced form 4:2) in the cytosol. Acetaldehyde:ferredoxin oxidoreductase, encoded by WP_007289818.1.
- Butanal + H2O + Ferredoxin (oxidized form 4:2) <=> Butyrate (n-C4:0) + 3 H+ + Ferredoxin (reduced form 4:2) in the cytosol. Butyraldehyde:ferredoxin oxidoreductase, encoded by WP_007289818.1.
- Acetyl-CoA + Butyrate (n-C4:0) => Acetate + Butanoyl-CoA in the cytosol. Acetyl-CoA:butyrate-CoA transferase (EC 2.8.3.8), encoded by WP_007288541.1 and WP_007288542.1.
- Butanoyl-CoA + Flavin adenine dinucleotide oxidized + H2O + Nicotinamide adenine dinucleotide => Acetoacetyl-CoA + Flavin adenine dinucleotide reduced + H+ + Nicotinamide adenine dinucleotide - reduced in the cytosol. Fatty acid oxidation (Butanoyl-CoA ), no gene assigned.
- 2-Oxobutanoate + Coenzyme A + Ferredoxin (oxidized form 4:2) <=> CO2 + H+ + Propanoyl-CoA + Ferredoxin (reduced form 4:2) in the cytosol. Pyruvate synthase, encoded by WP_007289237.1 and WP_007290441.1 and WP_007290442.1 and WP_071934031.1.
- 4-Methyl-2-oxopentanoate + Coenzyme A + Ferredoxin (oxidized form 4:2) <=> CO2 + H+ + Isovaleryl-CoA + Ferredoxin (reduced form 4:2) in the cytosol. 4-methyl-2-oxopentaoate dehydrogenase (ferredoxin), encoded by WP_007289237.1 and WP_007290441.1 and WP_007290442.1 and WP_071934031.1.
- 3-Methyl-2-oxobutanoate + Coenzyme A + Ferredoxin (oxidized form 4:2) <=> CO2 + H+ + Isobutyryl-CoA + Ferredoxin (reduced form 4:2) in the cytosol. 3-methyl-2-oxobutanoate dehydrogenase (ferredoxin), encoded by WP_007289237.1 and WP_007290441.1 and WP_007290442.1 and WP_071934031.1.
- (S)-3-Methyl-2-oxopentanoate + Coenzyme A + Ferredoxin (oxidized form 4:2) <=> CO2 + H+ + 2-Methylbutanoyl-CoA + Ferredoxin (reduced form 4:2) in the cytosol. 3-methyl-2-oxopentanoate dehydrogenase (ferredoxin), encoded by WP_007289237.1 and WP_007290441.1 and WP_007290442.1 and WP_071934031.1.
- Propanoyl-CoA + Succinate => Propionate (n-C3:0) + Succinyl-CoA in the cytosol. Propanoyl-CoA: succinate CoA-transferase (EC 2.8.3.1), encoded by WP_007288797.1.
- ATP + Coenzyme A + Propionate (n-C3:0) => ADP + Phosphate + Propanoyl-CoA in the cytosol. Acetate-CoA ligase (ADP-forming) (EC 6.2.1.13), no gene assigned.
- Succinyl-CoA => (R)-Methylmalonyl-CoA in the cytosol. Methylmalonyl-CoA mutase (EC 5.4.99.2), encoded by WP_007289574.1 or (WP_007288795.1 and WP_007288796.1).
- (R)-Methylmalonyl-CoA <=> (S)-Methylmalonyl-CoA in the cytosol. Methylmalonyl-CoA epimerase (EC 5.1.99.1), encoded by WP_007288793.1.
- H+ + (S)-Methylmalonyl-CoA => CO2 + Propanoyl-CoA in the cytosol. Methylmalonyl-CoA decarboxylase (EC 4.1.1.9), no gene assigned.
- D-Ribulose 5-phosphate <=> D-Arabinose 5-phosphate in the cytosol. Arabinose-5-phosphate isomerase (EC 5.3.1.13), encoded by WP_007289650.1.
- Acetoacetate + Acetyl-CoA => Acetoacetyl-CoA + Acetate in the cytosol. Acetyl-CoA:acetoacetyl-CoA transferase (EC 2.8.3.8), encoded by WP_007288541.1 and WP_007288542.1.
- Methanol + Nicotinamide adenine dinucleotide <=> Formaldehyde + H+ + Nicotinamide adenine dinucleotide - reduced in the cytosol. Alcohol dehydrogenase (methanol) (EC 1.1.1.244), no gene assigned.
- Allantoate + 2 H+ + 2 H2O => CO2 + 2 Ammonium + (-)-Ureidoglycolate in the cytosol. Allantoate amidohydrolase (EC 3.5.3.9), encoded by WP_007290271.1.
- D-Altronate => 2-Dehydro-3-deoxy-D-gluconate + H2O in the cytosol. Altronate hydrolase (EC 4.2.1.7), encoded by WP_007288077.1.
- 2-Dehydro-3-deoxy-D-gluconate + ATP => 2-Dehydro-3-deoxy-D-gluconate 6-phosphate + ADP + H+ in the cytosol. 2-dehydro-3-deoxygluconokinase (EC 2.7.1.45), encoded by WP_007288604.1.
- N-Acetyl-D-mannosamine + ATP => N-Acetyl-D-mannosamine 6-phosphate + ADP + H+ in the cytosol. N-acetyl-D-mannosamine kinase (EC 2.7.1.60), encoded by WP_007288031.1.
- N-Acetyl-D-mannosamine 6-phosphate <=> N-Acetyl-D-glucosamine 6-phosphate in the cytosol. N-acetylmannosamine 6-phosphate epimerase (EC 5.1.3.9), no gene assigned.
- D Arabinose <=> D-Ribulose in the cytosol. L-fucose isomerase (EC 5.3.1.3), encoded by WP_007288354.1.
- H2O + Cyclic diguanosine monophosphate => H+ + 5-Phosphoguanylyl(3->5)guanosine in the cytosol. 3,5-cyclic-nucleotide phosphodiesterase, encoded by WP_007288304.1 or WP_007289453.1 or WP_007289670.1 or WP_007289694.1 or WP_007290000.1 or WP_083795339.1 or WP_083795374.1.
- H2O + Sucrose 6-phosphate => D-Fructose + D-Glucose 6-phosphate in the cytosol. Beta-fructofuranosidase (EC 3.2.1.26), encoded by WP_007289078.1.
- ATP + D-Fructose => ADP + D-Fructose 6-phosphate + H+ in the cytosol. Hexokinase (D-fructose:ATP) (EC 2.7.1.4), encoded by WP_007288522.1.
- D-Mannose 6-phosphate <=> D-Fructose 6-phosphate in the cytosol. Mannose-6-phosphate isomerase (EC 5.3.1.8), encoded by WP_007289981.1.
- D-Glucose 1-phosphate <=> D-Glucose 6-phosphate in the cytosol. Phosphoglucomutase (EC 5.4.2.5), encoded by WP_007288147.1 or WP_007289355.1 or WP_007290064.1.
- Formyl-CoA + Oxalate <=> Formate + Oxalyl-CoA in the cytosol. Formyl-CoA Transferase (EC 2.8.3.16), encoded by WP_007288785.1 or WP_007289973.1.
- Glycerol 3-phosphate + Nicotinamide adenine dinucleotide phosphate <=> Dihydroxyacetone phosphate + H+ + Nicotinamide adenine dinucleotide phosphate - reduced in the cytosol. Glycerol-3-phosphate dehydrogenase (NADP) (EC 1.1.1.94), encoded by WP_007290456.1.
- Dihydroxyacetone phosphate + H2O => Dihydroxyacetone + Phosphate in the cytosol. Alkaline phosphatase (EC 3.1.3.2), encoded by WP_007288313.1.
- D-Tagatose 1,6-biphosphate <=> Dihydroxyacetone phosphate + Glyceraldehyde 3-phosphate in the cytosol. Tagatose-bisphosphate aldolase (EC 4.1.2.40), no gene assigned.
- D-Galactarate => 5-Dehydro-4-deoxy-D-glucarate + H2O in the cytosol. Galactarate dehydratase (EC 4.2.1.42), encoded by WP_007289883.1 or WP_007289958.1.
- 5-Dehydro-4-deoxy-D-glucarate => 2-Hydroxy-3-oxopropanoate + Pyruvate in the cytosol. 5-dehydro-4-deoxyglucarate aldolase (EC 4.1.2.20), encoded by WP_007288595.1.
- 2-Hydroxy-3-oxopropanoate + H+ + Nicotinamide adenine dinucleotide - reduced <=> (R)-Glycerate + Nicotinamide adenine dinucleotide in the cytosol. Tartronate semialdehyde reductase (EC 1.1.1.60), no gene assigned.
- L-Galactonate + Nicotinamide adenine dinucleotide => H+ + Nicotinamide adenine dinucleotide - reduced + D-Tagaturonate in the cytosol. L-galactonate oxidoreductase (EC 1.1.1.), encoded by WP_007288457.1.
- D-Altronate + Nicotinamide adenine dinucleotide <=> H+ + Nicotinamide adenine dinucleotide - reduced + D-Tagaturonate in the cytosol. Tagaturonate reductase (EC 1.1.1.58), encoded by WP_007288076.1.
- H2O + Melibiose => D-Galactose + D-Glucose in the cytosol. A-galactosidase (melibiose) (EC 3.2.1.22), no gene assigned.
- ATP + D-Galactose <=> ADP + Alpha-D-Galactose 1-phosphate + H+ in the cytosol. Galactokinase (EC 2.7.1.6), no gene assigned.
- Alpha-D-Galactose 1-phosphate + UDPglucose <=> D-Glucose 1-phosphate + UDPgalactose in the cytosol. UDPglucose--hexose-1-phosphate uridylyltransferase (EC 2.7.7.12), encoded by WP_007289396.1.
- Maltopentaose + Phosphate <=> D-Glucose 1-phosphate + Maltotetraose in the cytosol. Maltodextrin phosphorylase (maltopentaose) (EC 2.4.1.1), no gene assigned.
- Maltohexaose + Phosphate <=> D-Glucose 1-phosphate + Maltopentaose in the cytosol. Maltodextrin phosphorylase (maltohexaose) (EC 2.4.1.1), no gene assigned.
- Maltoheptaose + Phosphate <=> D-Glucose 1-phosphate + Maltohexaose in the cytosol. Maltodextrin phosphorylase (maltoheptaose) (EC 2.4.1.1), no gene assigned.
- Maltose + Maltohexaose => D-Glucose + Maltoheptaose in the cytosol. Amylomaltase (maltohexaose) (EC 2.4.1.25), encoded by WP_007288688.1.
- Maltose + Maltopentaose => D-Glucose + Maltohexaose in the cytosol. Amylomaltase (maltopentaose) (EC 2.4.1.25), encoded by WP_007288688.1.
- Maltose + Maltotetraose => D-Glucose + Maltopentaose in the cytosol. Amylomaltase (maltotetraose) (EC 2.4.1.25), encoded by WP_007288688.1.
- H2O + Maltotetraose => D-Glucose + Maltotriose in the cytosol. Maltodextrin glucosidase (maltotetraose), no gene assigned.
- Maltose + Maltotriose => D-Glucose + Maltotetraose in the cytosol. Amylomaltase (maltotriose) (EC 2.4.1.25), encoded by WP_007288688.1.
- UDPglucose <=> UDPgalactose in the cytosol. UDPglucose 4-epimerase (EC 5.1.3.2), encoded by WP_007288144.1 or WP_007288168.1 or WP_007288964.1 or WP_007289225.1.
- D-Glucarate => 5-Dehydro-4-deoxy-D-glucarate + H2O in the cytosol. Glucarate dehydratase (EC 4.2.1.40), encoded by WP_007289955.1.
- Galactitol 1-phosphate + Nicotinamide adenine dinucleotide <=> H+ + Nicotinamide adenine dinucleotide - reduced + D-Tagatose 6-phosphate in the cytosol. Galactitol-1-phosphate dehydrogenase (EC 1.1.1.251, 1.1.1.), encoded by WP_007290062.1.
- ATP + D-Tagatose 6-phosphate => ADP + H+ + D-Tagatose 1,6-biphosphate in the cytosol. Phosphofructokinase (EC 2.7.1.56), encoded by WP_007288034.1 or WP_071934014.1.
- ATP + D-Mannose => ADP + H+ + D-Mannose 6-phosphate in the cytosol. Hexokinase (D-mannose:ATP) (EC 2.7.1.7), encoded by WP_007288522.1.
- D-Mannose 1-phosphate <=> D-Mannose 6-phosphate in the cytosol. Phosphomannomutase (EC 5.4.2.8), encoded by WP_007288147.1 or WP_007288638.1 or WP_007289355.1.
- H+ + Hydroxypyruvate + Nicotinamide adenine dinucleotide - reduced => (R)-Glycerate + Nicotinamide adenine dinucleotide in the cytosol. Hydroxypyruvate reductase (NADH) (EC 1.1.1.81), encoded by WP_007289381.1 or WP_007289559.1 or WP_083795356.1.
- H+ + Hydroxypyruvate + Nicotinamide adenine dinucleotide phosphate - reduced => (R)-Glycerate + Nicotinamide adenine dinucleotide phosphate in the cytosol. Hydroxypyruvate reductase (NADPH) (EC 1.1.1.81), encoded by WP_007289381.1.
- Acetyl-CoA + Hexanoate (n-C6:0) => Acetate + Hexanoyl-CoA (n-C6:0CoA) in the cytosol. Acetyl-CoA:hexanoate-CoA transferase (EC 2.8.3.8), encoded by WP_007288541.1 and WP_007288542.1.
- Myo-Inositol + Nicotinamide adenine dinucleotide phosphate <=> H+ + Nicotinamide adenine dinucleotide phosphate - reduced + 2-Inosose in the cytosol. Ketoinositol reductase, no gene assigned.
- 2-Oxobutanoate + Coenzyme A => Formate + Propanoyl-CoA in the cytosol. 2-Oxobutanoate formate lyase (EC 2.3.1.54), encoded by WP_007290005.1 and WP_007290006.1.
- 2-Phosphoglycolate + H2O => Glycolate + Phosphate in the cytosol. Phosphoglycolate phosphatase (EC 3.1.3.18), encoded by WP_007290430.1.
- Glycolate + Menaquinone 8 => Glyoxylate + Menaquinol 8 in the cytosol. Glycolate oxidase, encoded by WP_007289444.1 and WP_007289445.1.
- H2O + Propanal + Ferredoxin (oxidized form 4:2) => 3 H+ + Propionate (n-C3:0) + Ferredoxin (reduced form 4:2) in the cytosol. Propanal:ferredoxin oxidoreductase, encoded by WP_007289818.1.
- Alpha-D-Ribose 1-phosphate <=> Alpha-D-Ribose 5-phosphate in the cytosol. Phosphopentomutase (EC 5.4.2, 5.4.2.2, 5.4.2.7), encoded by WP_007288147.1 or WP_007290406.1.
- 2-Deoxy-D-ribose 1-phosphate <=> 2-Deoxy-D-ribose 5-phosphate in the cytosol. Phosphopentomutase 2 (deoxyribose) (EC 5.4.2.7), encoded by WP_007290406.1.
- 2-Deoxy-D-ribose 5-phosphate => Acetaldehyde + Glyceraldehyde 3-phosphate in the cytosol. Deoxyribose-phosphate aldolase (EC 4.1.2.4), encoded by WP_007288636.1.
- H2O + Sucrose => D-Fructose + D-Glucose in the cytosol. Sucrose hydrolyzing enzyme (EC 3.2.1.48), encoded by WP_007289078.1.
- D-Xylose <=> D-Xylulose in the cytosol. Xylose isomerase (EC 5.3.1.5), no gene assigned.
- ATP + D-Xylulose => ADP + H+ + D-Xylulose 5-phosphate in the cytosol. Xylulokinase (EC 2.7.1.17), encoded by WP_007288097.1.

Genes: WP_007289381.1, WP_007288711.1, WP_007289971.1, WP_007290059.1, WP_007289650.1, WP_007288541.1, WP_007288542.1, WP_007289818.1, WP_007288313.1, WP_007290271.1, WP_007288077.1, WP_007288688.1, WP_007288031.1, WP_007288354.1, WP_007288304.1, WP_007289453.1, WP_007289670.1, WP_007289694.1, WP_007290000.1, WP_083795339.1, WP_083795374.1, WP_007288604.1, WP_007288595.1, WP_007288636.1, WP_007289078.1, WP_007288785.1, WP_007289973.1, WP_007290456.1, WP_007289883.1, WP_007289958.1, WP_007288457.1, WP_007289955.1, WP_007290062.1, WP_007289444.1, WP_007289445.1, WP_007288333.1, WP_007288522.1, WP_007288713.1, WP_007289559.1, WP_083795356.1, WP_007289981.1, WP_007288793.1, WP_007289574.1, WP_007288795.1, WP_007288796.1, WP_007290005.1, WP_007290006.1, WP_007288034.1, WP_071934014.1, WP_007290430.1, WP_007288147.1, WP_007289355.1, WP_007290064.1, WP_007288638.1, WP_007289237.1, WP_007290441.1, WP_007290442.1, WP_071934031.1, WP_007288797.1, WP_007290406.1, WP_007288076.1, WP_007288144.1, WP_007288168.1, WP_007288964.1, WP_007289225.1, WP_007289396.1, WP_007288097.1